# Bacterial invasion of epithelial cells - Leptidea sinapis (Wood White)
KEGG pathway lsin05100
Organism: Leptidea sinapis (Wood White) (Eukaryotes > Animals > Insects > Lepidoptera)
Projected from a reference pathway through KEGG orthologs, so not all of it need apply to this organism.
Class: Human Diseases > Infectious disease: bacterial

Interactions and regulation (reference wiring, genes placed by orthology):
  Key: -> activation, -| inhibition, => induced expression, =| repressed expression, --- binding, -+- dissociation, ..> indirect effect, -/- lost interaction, ... state change.
  arm is linked to alpha-Cat (relation type not given)
  Src64B -> Cortactin; Fak
  Cortactin -> shi
  mys -> Ilk
  Ilk phosphorylates Pax
  Pax -> A1/126969377 [ACTB_G1]/126969378 [ACTB_G1]
  Pi3K21B/Pi3K92E -> Cdc42
  Cdc42 -> 126979490 [WASL]
  126979490 [WASL] -> Arp2 group (Arp2, Arp3, Arpc5, Arpc4, Arpc3A, Arpc1, Arpc2)
  Arp2 group -> A1/126969377 [ACTB_G1]/126969378 [ACTB_G1]
  Crk -> mbc
  mbc -> Mtl/RhoL/Rac1
  Ced-12 -> mbc
  Rho1 -> A1/126969377 [ACTB_G1]/126969378 [ACTB_G1]
  Vinc -> A1/126969377 [ACTB_G1]/126969378 [ACTB_G1]

Genes:
  arm (126966487): armadillo segment polarity protein isoform X1 [K02105]
  alpha-Cat (126975273): catenin alpha [K05691]
  Pi3K21B (126965472): phosphatidylinositol 3-kinase regulatory subunit gamma [K02649]
  Pi3K92E (126970529): phosphatidylinositol 4,5-bisphosphate 3-kinase catalytic subunit delta isoform [K00922; EC 2.7.1.153]
  Crk (126970182): adapter molecule Crk [K04438]
  mbc (126977219): dedicator of cytokinesis protein 1 isoform X1 [K13708]
  Cdc42 (126978766): cdc42 homolog [K04393]
  Mtl (126966883): ras-related C3 botulinum toxin substrate 1 [K04392]
  RhoL (126971316): ras-like GTP-binding protein RhoL [K04392]
  Rac1 (126978624): ras-related C3 botulinum toxin substrate 1 [K04392]
  126979490: actin nucleation-promoting factor WASL-like [K23612]
  Arp2 (126976180): actin-related protein 2 isoform X1 [K17260]
  Arp3 (126971945): actin-related protein 3 [K18584]
  Arpc1 (126976616): actin-related protein 2/3 complex subunit 1A-B [K05757]
  Arpc2 (126973900): probable actin-related protein 2/3 complex subunit 2 [K05758]
  Arpc3A (126967409): actin-related protein 2/3 complex subunit 3 [K05756]
  Arpc4 (126967798): actin-related protein 2/3 complex subunit 4 [K05755]
  Arpc5 (126972880): actin-related protein 2/3 complex subunit 5-C [K05754]
  126969377: actin-5C [K05692]
  126969378: actin, cytoplasmic A3a [K05692]
  A1 (126969626): actin, muscle [K05692]
  Septin1 (126974203): septin-1 [K16942]
  Septin2 (126970840): septin-2 [K16939]
  Cbl (126975675): E3 ubiquitin-protein ligase CBL-B-B isoform X1 [K04707; EC 2.3.2.27]
  Shc (126969573): SHC-transforming protein 1 [K06279]
  shi (126965659): dynamin [K01528; EC 3.6.5.5]
  Chc (126974162): clathrin heavy chain [K04646]
  Cortactin (126977085): src substrate cortactin [K06106]
  Src64B (126968756): tyrosine-protein kinase Src64B isoform X1 [K05704; EC 2.7.10.2]
  Fak (126967618): focal adhesion kinase 1 isoform X1 [K05725; EC 2.7.10.2]
  Pax (126979545): paxillin isoform X1 [K05760]
  mys (126970595): integrin beta-PS [K05719]
  Ilk (126976606): integrin-linked protein kinase isoform X1 [K06272; EC 2.7.11.1]
  PolZ2 (126968749): mitotic spindle assembly checkpoint protein MAD2B [K13728]
  Ced-12 (126967960): engulfment and cell motility protein 1 [K12366]
  Rho1 (126972041): ras-like GTP-binding protein Rho1 isoform X1 [K04513]
  Vinc (126970135): vinculin [K05700]
